Purine and Pyrimidine Biosynthesis in Thalassomonas actiniarum A5K 106
Subsystem of EMBL GEMs Thalassomonas actiniarum A5K 106, a genome-scale metabolic model of Thalassomonas actiniarum A5K 106. It holds 22 reactions and 22 genes.
The model file names no subsystems; reactions are grouped by the subsystem or pathway that their identifiers have in BiGG, VMH, KEGG or MetaCyc, so a group may be only a fragment of its pathway.

reaction | equation | compartment | EC | gene rule | PMID
Adenylosuccinate synthase | L-Aspartate + GTP + IMP → N6-(1,2-Dicarboxyethyl)-AMP + GDP + 2 H+ + Phosphate | cytosol | 6.3.4.4 | WP_044833837.1 | -
Adenylsuccinate lyase | N6-(1,2-Dicarboxyethyl)-AMP ⇌ AMP + Fumarate | cytosol | 4.3.2.2 | WP_044834611.1 | -
Adenylosuccinate lyase | (S)-2-[5-Amino-1-(5-phospho-D-ribosyl)imidazole-4-carboxamido]succinate ⇌ 5-Amino-1-(5-Phospho-D-ribosyl)imidazole-4-carboxamide + Fumarate | cytosol | 4.3.2.2 | WP_044834611.1 | -
Phosphoribosylaminoimidazolecarboxamide formyltransferase | 10-Formyltetrahydrofolate + 5-Amino-1-(5-Phospho-D-ribosyl)imidazole-4-carboxamide ⇌ 5-Formamido-1-(5-phospho-D-ribosyl)imidazole-4-carboxamide + 5,6,7,8-Tetrahydrofolate | cytosol | 2.1.2.3 | WP_044832940.1 | -
IMP cyclohydrolase | H2O + IMP ⇌ 5-Formamido-1-(5-phospho-D-ribosyl)imidazole-4-carboxamide | cytosol | 3.5.4.10 | WP_044832940.1 | -
Phosphoribosylglycinamide formyltransferase | 10-Formyltetrahydrofolate + N1-(5-Phospho-D-ribosyl)glycinamide ⇌ N2-Formyl-N1-(5-phospho-D-ribosyl)glycinamide + H+ + 5,6,7,8-Tetrahydrofolate | cytosol | 2.1.2.2 | WP_044836405.1 | -
Phosphoribosylformylglycinamidine synthase | ATP + N2-Formyl-N1-(5-phospho-D-ribosyl)glycinamide + L-Glutamine + H2O → ADP + 2-(Formamido)-N1-(5-phospho-D-ribosyl)acetamidine + L-Glutamate + H+ + Phosphate | cytosol | 6.3.5.3 | WP_044832978.1 | -
Phosphoribosylaminoimidazole synthase | ATP + 2-(Formamido)-N1-(5-phospho-D-ribosyl)acetamidine → ADP + 5-amino-1-(5-phospho-D-ribosyl)imidazole + 2 H+ + Phosphate | cytosol | 6.3.3.1 | WP_044836406.1 | -
Aspartate carbamoyltransferase | L-Aspartate + Carbamoyl phosphate → N-Carbamoyl-L-aspartate + H+ + Phosphate | cytosol | 2.1.3.2 | WP_044830597.1 | -
Dihydroorotase | (S)-Dihydroorotate + H2O ⇌ N-Carbamoyl-L-aspartate + H+ | cytosol | 3.5.2.3 | WP_044830597.1 or WP_044832774.1 or WP_044835825.1 | -
CTP synthase (glutamine) | ATP + L-Glutamine + H2O + UTP → ADP + CTP + L-Glutamate + 2 H+ + Phosphate | cytosol | 6.3.4.2 | WP_044834730.1 | -
Dihydoorotic acid dehydrogenase (quinone8) | (S)-Dihydroorotate + Ubiquinone-8 → Orotate + Ubiquinol-8 | cytosol | - | WP_044831616.1 | -
Orotate phosphoribosyltransferase | Orotidine 5'-phosphate + Diphosphate ⇌ Orotate + 5-Phospho-alpha-D-ribose 1-diphosphate | cytosol | 2.4.2.10 | WP_044834289.1 | -
Glutamine phosphoribosyldiphosphate amidotransferase | L-Glutamine + H2O + 5-Phospho-alpha-D-ribose 1-diphosphate → L-Glutamate + Diphosphate + 5-Phospho-beta-D-ribosylamine | cytosol | 2.4.2.14 | WP_044832477.1 | -
Phosphoribosylglycinamide synthase | ATP + Glycine + 5-Phospho-beta-D-ribosylamine ⇌ ADP + N1-(5-Phospho-D-ribosyl)glycinamide + H+ + Phosphate | cytosol | 6.3.4.13 | WP_044832891.1 | -
Dihydroorotic acid (menaquinone-8) | (S)-Dihydroorotate + Menaquinone 8 → Menaquinol 8 + Orotate | cytosol | - | WP_044831616.1 | -
Dihydoorotic acid dehydrogenase  irreversible | (S)-Dihydroorotate + O2 → Hydrogen peroxide + Orotate | cytosol | 1.3.99.11 | WP_044831616.1 | -
IMP dehydrogenase | H2O + IMP + NAD+ → H+ + NADH + Xanthosine 5'-phosphate | cytosol | 1.1.1.205 | WP_044830506.1 or WP_044833557.1 or WP_044835004.1 or WP_044835989.1 | -
GMP synthase | ATP + Ammonium + Xanthosine 5'-phosphate → AMP + GMP + 2 H+ + Diphosphate | cytosol | 6.3.5.2 | WP_044835426.1 | -
GMP synthase | ATP + L-Glutamine + H2O + Xanthosine 5'-phosphate → AMP + L-Glutamate + GMP + 2 H+ + Diphosphate | cytosol | 6.3.5.2 | WP_044830505.1 or WP_044835426.1 | -
Orotidine-5'-phosphate decarboxylase | H+ + Orotidine 5'-phosphate → CO2 + UMP | cytosol | 4.1.1.23 | WP_044834818.1 | -
Phosphoribosylaminoimidazolesuccinocarboxamide synthase | 5-amino-1-(5-phospho-D-ribosyl)imidazole-4-carboxylate + L-Aspartate + ATP → (S)-2-[5-Amino-1-(5-phospho-D-ribosyl)imidazole-4-carboxamido]succinate + ADP + H+ + Phosphate | cytosol | 6.3.2.6 | WP_044834938.1 | -